# Fluorobenzoate degradation - Chromobacterium vaccinii
KEGG pathway cvc00364
Organism: Chromobacterium vaccinii (Prokaryotes > Bacteria > Betaproteobacteria > Chromobacterium)
Genes are placed on KEGG's reference pathway by orthology. The organism may not use every step.
Only part of this genome's gene assignments is listed here.
Class: Metabolism > Xenobiotics biodegradation and metabolism

[Reactions]
  5-Fluoromuconolactone => 2-Maleylacetate. 5-Fluoromuconolactone + H2O <=> 2-Maleylacetate + Hydrofluoric acid (R08120, EC 3.1.1.45). Catalysed by carboxymethylenebutenolidase: BKX93_06815.
  4-Fluoromuconolactone => 2-Maleylacetate. 4-Fluoromuconolactone + H2O <=> 2-Maleylacetate + Hydrofluoric acid (R08121, EC 3.1.1.45). Catalysed by carboxymethylenebutenolidase: BKX93_06815.
